KBase model GCF_000204925.1: Fructose and mannose metabolism
Organism: Metallosphaera cuprina Ar-4
3 reactions and 3 genes.
The model file names no subsystems; reactions are grouped by the subsystem or pathway that their identifiers have in BiGG, VMH, KEGG or MetaCyc, so a group may be only a fragment of its pathway.

1. D-Glucitol:NAD+ 2-oxidoreductase, EC 1.1.1.124, 1.1.1.138, 1.1.1.14
   NAD + Sorbitol <=> NADH + H+ + D-Fructose  (cytosol)
   Genes: MCUP_RS08855

2. D-Mannose 6-phosphate 1,6-phosphomutase, EC 5.4.2.8
   D-mannose-6-phosphate <=> D-Mannose1-phosphate  (cytosol)
   Genes: MCUP_RS04125 and glmM [MCUP_RS08720]

3. GTP:alpha-D-mannose-1-phosphate guanylyltransferase, EC 2.7.7.13
   GTP + D-Mannose1-phosphate <=> PPi + GDP-mannose  (cytosol)
   Genes: MCUP_RS04125

Genes: MCUP_RS04125, MCUP_RS08855, glmM